# N-Glycan biosynthesis - Anopheles nili
KEGG pathway anil00510
Organism: Anopheles nili (Eukaryotes > Animals > Insects > Diptera)
Genes are placed on KEGG's reference pathway by orthology. The organism may not use every step.
Only part of this genome's gene assignments is listed here.
Class: Metabolism > Glycan biosynthesis and metabolism

[N-glycan precursor trimming (module M00073, partly present)]
Step 1: (Glc)3 (GlcNAc)2 (Man)9 (Asn)1 => (Glc)2 (GlcNAc)2 (Man)9 (Asn)1. Reaction R05979.
Step 2: (Glc)2 (GlcNAc)2 (Man)9 (Asn)1 => (Glc)1 (GlcNAc)2 (Man)9 (Asn)1. H2O + G00171 <=> D-Glucose + G00010 (R05980, EC 3.2.1.207). Catalysed by mannosyl-oligosaccharide alpha-1,3-glucosidase: GCS2alpha (128729224).
Step 3: (Glc)1 (GlcNAc)2 (Man)9 (Asn)1 => (GlcNAc)2 (Man)9 (Asn)1. H2O + G00010 <=> D-Glucose + G00011 (R05981, EC 3.2.1.207). Catalysed by mannosyl-oligosaccharide alpha-1,3-glucosidase: GCS2alpha.
Step 4: (GlcNAc)2 (Man)9 (Asn)1 => (GlcNAc)2 (Man)8 (Asn)1. H2O + G00011 <=> D-Mannose + G10694 (R06722, EC 3.2.1.209). Catalysed by endoplasmic reticulum Man9GlcNAc2 1,2-alpha-mannosidase: alpha-Man-Ib (128730830).
Step 5: (GlcNAc)2 (Man)8 (Asn)1 => (GlcNAc)2 (Man)5 (Asn)1. G10694 + 3 H2O <=> G00012 + 3 D-Mannose (R12479, EC 3.2.1.113). Catalysed by mannosyl-oligosaccharide alpha-1,2-mannosidase: alpha-Man-Ia (128729123).

[Further reactions]
- N-Acetyl-D-glucosaminyldiphosphodolichol => N,N'-Chitobiosyldiphosphodolichol. UDP-N-acetyl-D-glucosamine + N-Acetyl-D-glucosaminyldiphosphodolichol <=> UDP + N,N'-Chitobiosyldiphosphodolichol (R05970, EC 2.4.1.141). Catalysed by beta-1,4-N-acetylglucosaminyltransferase: Alg14 (128720930).
- N,N'-Chitobiosyldiphosphodolichol => (GlcNAc)2 (Man)1 (PP-Dol)1. GDP-D-mannose + N,N'-Chitobiosyldiphosphodolichol <=> GDP + G00003 (R05972, EC 2.4.1.142). Catalysed by beta-1,4-mannosyltransferase: Alg1 (128720319).
- (GlcNAc)2 (Man)1 (PP-Dol)1 => (GlcNAc)2 (Man)2 (PP-Dol)1. GDP-D-mannose + G00003 <=> GDP + G00004 (R05973, EC 2.4.1.132). Catalysed by alpha-1,3/alpha-1,6-mannosyltransferase: Alg2 (128731389).
- (GlcNAc)2 (Man)2 (PP-Dol)1 => (GlcNAc)2 (Man)3 (PP-Dol)1. GDP-D-mannose + G00004 <=> GDP + G00005 (R06238, EC 2.4.1.257). Catalysed by alpha-1,3/alpha-1,6-mannosyltransferase: Alg2.
- (GlcNAc)2 (Man)3 (PP-Dol)1 => (GlcNAc)2 (Man)4 (PP-Dol)1. G00005 + GDP-D-mannose <=> G10526 + GDP (R06127, EC 2.4.1.131). Catalysed by alpha-1,2-mannosyltransferase: Alg11 (128721334).
- (GlcNAc)2 (Man)4 (PP-Dol)1 => (GlcNAc)2 (Man)5 (PP-Dol)1. G10526 + GDP-D-mannose <=> G00006 + GDP (R06128, EC 2.4.1.131). Catalysed by alpha-1,2-mannosyltransferase: Alg11.
- (GlcNAc)2 (Man)5 (PP-Dol)1 => (GlcNAc)2 (Man)6 (PP-Dol)1. Dolichyl phosphate D-mannose + G00006 <=> Dolichyl phosphate + G10595 (R06258, EC 2.4.1.258). Catalysed by alpha-1,3-mannosyltransferase: Alg3 (128725372).
- (Glc)1 (GlcNAc)2 (Man)9 (PP-Dol)1 => (Glc)2 (GlcNAc)2 (Man)9 (PP-Dol)1. Dolichyl D-glucosyl phosphate + G10598 <=> Dolichyl phosphate + G10599 (R06263, EC 2.4.1.265). Catalysed by alpha-1,3-glucosyltransferase: xit (128731461).
- (GlcNAc)3 (Man)5 (Asn)1 => (GlcNAc)3 (Man)3 (Asn)1. G00013 + 2 H2O <=> G00014 + 2 alpha-D-Mannose (R05984, EC 3.2.1.114). Catalysed by alpha-mannosidase II: alpha-Man-IIa (128731642).
- (GlcNAc)4 (Man)3 (Asn)1 => (GlcNAc)5 (Man)3 (Asn)1. UDP-N-acetyl-D-glucosamine + G00015 <=> UDP + G00020 (R05987, EC 2.4.1.145). Catalysed by alpha-1,3-mannosylglycoprotein beta-1,4-N-acetylglucosaminyltransferase A/B: Mgat4a (128725540).
- (GlcNAc)4 (Man)3 (Asn)1 => Core fucose. GDP-L-fucose + G00015 <=> GDP + Core fucose (R05988, EC 2.4.1.68). Catalysed by glycoprotein 6-alpha-L-fucosyltransferase: FucT6 (128730490).
- (Glc)3 (GlcNAc)2 (Man)9 (PP-Dol)1 + Protein asparagine => Dolichyl diphosphate + (Glc)3 (GlcNAc)2 (Man)9 (Asn)1. Protein asparagine + G00008 <=> Dolichyl diphosphate + G00009 (R05976, EC 2.4.99.18). Catalysed by dolichyl-diphosphooligosaccharide---protein glycosyltransferase subunit 4: 128726284; dolichyl-diphosphooligosaccharide---protein glycosyltransferase: Stt3B (128730921); dolichyl-diphosphooligosaccharide---protein glycosyltransferase subunit 1 (ribophorin I): 128722932; dolichyl-diphosphooligosaccharide---protein glycosyltransferase subunit 2 (ribophorin II): OstDelta (128725708); dolichyl-diphosphooligosaccharide---protein glycosyltransferase subunit DAD1/OST2: Dad1 (128725159); dolichyl-diphosphooligosaccharide---protein glycosyltransferase subunit DDOST/WBP1: Ost48 (128724691); dolichyl-diphosphooligosaccharide---protein glycosyltransferase subunit MAGT1/TUSC3: Ostgamma (128723217); oligosaccharyltransferase complex subunit OSTC: 128726938; transmembrane protein 258: kud (128725678); dolichyl-diphosphooligosaccharide--protein glycosyltransferase subunit KCP2: 128731311.
- GDP-mannose + Dolichyl phosphate => Dolichyl phosphate D-mannose. GDP-mannose + Dolichyl phosphate <=> GDP + Dolichyl phosphate D-mannose (R01009, EC 2.4.1.83). Catalysed by dolichol-phosphate mannosyltransferase subunit 3: Dpm3 (128720058).
- (GlcNAc)2 (Man)5 (Asn)1 => (GlcNAc)3 (Man)5 (Asn)1. UDP-N-acetyl-D-glucosamine + G00012 <=> UDP + G00013 (R05983, EC 2.4.1.101). Catalysed by alpha-1,3-mannosyl-glycoprotein beta-1,2-N-acetylglucosaminyltransferase: 128725606.
- Dolichyl diphosphate => Dolichyl phosphate. Dolichyl diphosphate + H2O <=> Dolichyl phosphate + Orthophosphate (R01004, EC 3.6.1.43). Catalysed by dolichyldiphosphatase: 128732131.
- Polyprenol => Dolichol. Dolichol + NADP+ <=> Polyprenol + NADPH + H+ (R12299, EC 1.3.1.94). Catalysed by 3-oxo-5-alpha-steroid 4-dehydrogenase 3 / polyprenol reductase: 128726250.
- ditrans,polycis-Polyprenal => Dolichal. Dolichal + NADP+ <=> ditrans,polycis-Polyprenal + NADPH + H+ (R13444, EC 1.3.1.94). Catalysed by 3-oxo-5-alpha-steroid 4-dehydrogenase 3 / polyprenol reductase: 128726250.

[Interactions and regulation (reference wiring, genes placed by orthology)]
- alpha-Man-Ib is linked to alpha-Man-Ia (relation type not given).
- alpha-Man-Ia is linked to 128725606 [MGAT1] (relation type not given).

[Modules complete in this genome]
- N-glycosylation by oligosaccharyltransferase (M00072)
